Pyridoxal 5'-phosphate biosynthesis in Phocoenobacter uteri

Class: Cofactor biosynthesis. Proteins placed by automatic annotation (unreviewed entries).

Member: pyridoxal 5'-phosphate synthase (glutamine hydrolyzing) (EC 4.3.3.6). Genes: pdxS (NCTC12872_00588, A0A379C8N7)
  aldehydo-D-ribose 5-phosphate + D-glyceraldehyde 3-phosphate + L-glutamine = pyridoxal 5'-phosphate + L-glutamate + phosphate + 3 H2O + H(+) [RHEA:31507]
Member: pyridoxal 5'-phosphate synthase (glutamine hydrolyzing) (EC 4.3.3.6); glutaminase (EC 3.5.1.2). Genes: pdxT (NCTC12872_00587, A0A379C8I7)
  aldehydo-D-ribose 5-phosphate + D-glyceraldehyde 3-phosphate + L-glutamine = pyridoxal 5'-phosphate + L-glutamate + phosphate + 3 H2O + H(+) [RHEA:31507]
  L-glutamine + H2O = L-glutamate + NH4(+) [RHEA:15889]
